PpGpp biosynthesis in Marinomonas fungiae

Class: Purine metabolism. Proteins placed by automatic annotation (unreviewed entries).

Sub-pathway: ppGpp from GDP
Step 1 of 1: guanosine-3',5'-bis(diphosphate) 3'-diphosphatase (EC 3.1.7.2). Genes: Ga0061065_10431 (A0A0K6IKG8)
  guanosine 3',5'-bis(diphosphate) + H2O = GDP + diphosphate + H(+) [RHEA:14253]
